# Alanine, aspartate and glutamate metabolism - Marilutibacter alkalisoli
KEGG pathway lyj00250
Organism: Marilutibacter alkalisoli (Prokaryotes > Bacteria > other Gammaproteobacteria > Marilutibacter)
Genes are placed on KEGG's reference pathway by orthology. The organism may not use every step.
Class: Metabolism > Amino acid metabolism

Reactions:
* L-Glutamate <=> Ammonia + 2-Oxoglutarate. L-Glutamate + NAD+ + H2O <=> 2-Oxoglutarate + Ammonia + NADH + H+ (R00243, EC 1.4.1.2). Catalysed by glutamate dehydrogenase: FKV23_07485.
* L-Glutamate <=> Ammonia + 2-Oxoglutarate. L-Glutamate + NADP+ + H2O <=> 2-Oxoglutarate + Ammonia + NADPH + H+ (R00248, EC 1.4.1.13). Catalysed by glutamate synthase (NADPH) large chain: gltB (FKV23_00605); glutamate synthase (NADPH) small chain: FKV23_00600.
* L-Glutamine + 2-Oxoglutarate => L-Glutamate. 2 L-Glutamate + NADP+ <=> L-Glutamine + 2-Oxoglutarate + NADPH + H+ (R00114, EC 1.4.1.13). Catalysed by glutamate synthase (NADPH) large chain: gltB; glutamate synthase (NADPH) small chain: FKV23_00600.
* L-Glutamate => L-Glutamine. ATP + L-Glutamate + Ammonia <=> ADP + Orthophosphate + L-Glutamine (R00253, EC 6.3.1.2). Catalysed by glutamine synthetase: glnA (FKV23_15990).
* L-Glutamine => Ammonia + L-Glutamate. L-Glutamine + H2O <=> L-Glutamate + Ammonia (R00256, EC 6.3.5.5). Catalysed by carbamoyl-phosphate synthase large subunit: carB (FKV23_07725); carbamoyl-phosphate synthase small subunit: carA (FKV23_07720).
* L-Glutamine => Carbamoyl phosphate. 2 ATP + L-Glutamine + HCO3- + H2O <=> 2 ADP + Orthophosphate + L-Glutamate + Carbamoyl phosphate (R00575, EC 6.3.5.5). Catalysed by carbamoyl-phosphate synthase large subunit: carB; carbamoyl-phosphate synthase small subunit: carA.
* 2-Oxoglutaramate => 2-Oxoglutarate. 2-Oxoglutaramate + H2O <=> 2-Oxoglutarate + Ammonia (R00269, EC 3.5.1.3). Catalysed by omega-amidase: FKV23_07140.
* L-Glutamine => D-Glucosamine 6-phosphate. L-Glutamine + D-Fructose 6-phosphate <=> L-Glutamate + D-Glucosamine 6-phosphate (R00768, EC 2.6.1.16). Catalysed by glutamine---fructose-6-phosphate transaminase (isomerizing): glmS (FKV23_02110), FKV23_16195.
* L-Glutamine => 5-Phosphoribosylamine. 5-Phosphoribosylamine + Diphosphate + L-Glutamate <=> L-Glutamine + 5-Phospho-alpha-D-ribose 1-diphosphate + H2O (R01072, EC 2.4.2.14). Catalysed by amidophosphoribosyltransferase: purF (FKV23_05060).
* L-Alanine <=> Pyruvate. L-Alanine + 2-Oxoglutarate <=> Pyruvate + L-Glutamate (R00258, EC 2.6.1.2). Catalysed by alanine-synthesizing transaminase: FKV23_01595.
* Pyruvate => L-Alanine. L-Alanine + NAD+ + H2O <=> Pyruvate + Ammonia + NADH + H+ (R00396, EC 1.4.1.1). Catalysed by alanine dehydrogenase: ald (FKV23_01725).
* 2-Oxosuccinamate => Oxaloacetate. 2-Oxosuccinamate + H2O <=> Oxaloacetate + Ammonia (R00348, EC 3.5.1.3). Catalysed by omega-amidase: FKV23_07140.
* L-Aspartate <=> Oxaloacetate. L-Aspartate + 2-Oxoglutarate <=> Oxaloacetate + L-Glutamate (R00355, EC 2.6.1.1). Catalysed by aspartate aminotransferase: FKV23_11670.
* L-Asparagine => L-Aspartate. L-Asparagine + H2O <=> L-Aspartate + Ammonia (R00485, EC 3.5.1.1). Catalysed by L-asparaginase: FKV23_12040; L-asparaginase / beta-aspartyl-peptidase: FKV23_12405.
* L-Aspartate <=> L-Asparagine. ATP + L-Aspartate + L-Glutamine + H2O <=> AMP + Diphosphate + L-Asparagine + L-Glutamate (R00578, EC 6.3.5.4). Catalysed by asparagine synthase (glutamine-hydrolysing): asnB (FKV23_07830).
* L-Aspartate => N6-(1,2-Dicarboxyethyl)-AMP. GTP + IMP + L-Aspartate <=> GDP + Orthophosphate + N6-(1,2-Dicarboxyethyl)-AMP (R01135, EC 6.3.4.4). Catalysed by adenylosuccinate synthase: FKV23_05585.
* N6-(1,2-Dicarboxyethyl)-AMP => Fumarate. N6-(1,2-Dicarboxyethyl)-AMP <=> Fumarate + AMP (R01083, EC 4.3.2.2). Catalysed by adenylosuccinate lyase: purB (FKV23_07395).
* L-Aspartate => N-Carbamoyl-L-aspartate. Carbamoyl phosphate + L-Aspartate <=> Orthophosphate + N-Carbamoyl-L-aspartate (R01397, EC 2.1.3.2). Catalysed by aspartate carbamoyltransferase catalytic subunit: FKV23_03855.
* L-Aspartate => N-(L-Arginino)succinate. ATP + L-Citrulline + L-Aspartate <=> AMP + Diphosphate + N-(L-Arginino)succinate (R01954, EC 6.3.4.5). Catalysed by argininosuccinate synthase: FKV23_10180.
* N-(L-Arginino)succinate => Fumarate. N-(L-Arginino)succinate <=> Fumarate + L-Arginine (R01086, EC 4.3.2.1). Catalysed by argininosuccinate lyase: argH (FKV23_10160).

Other genes on the map:
* FKV23_11400: asparagine synthase
